Chorismate biosynthesis in Caloramator fervidus

Class: Metabolic intermediate biosynthesis. Proteins placed by automatic annotation (unreviewed entries).

Sub-pathway: chorismate from D-erythrose 4-phosphate and phosphoenolpyruvate
Step 2 of 7: 3-dehydroquinate synthase (EC 4.2.3.4). Genes: aroB (SAMN05660865_00762, A0A1H5U2Q5)
  7-phospho-2-dehydro-3-deoxy-D-arabino-heptonate = 3-dehydroquinate + phosphate [RHEA:21968]
Step 3 of 7: 3-dehydroquinate dehydratase (EC 4.2.1.10). Genes: aroQ (SAMN05660865_01093, A0A1H5V3P3)
  3-dehydroquinate = 3-dehydroshikimate + H2O [RHEA:21096]
Step 4 of 7: shikimate dehydrogenase (NADP(+)) (EC 1.1.1.25). Genes: aroE (SAMN05660865_01082, A0A1H5V2K9)
  shikimate + NADP(+) = 3-dehydroshikimate + NADPH + H(+) [RHEA:17737]
Step 5 of 7: shikimate kinase (EC 2.7.1.71). Genes: aroK (SAMN05660865_01091, A0A1H5V3C9)
  shikimate + ATP = 3-phosphoshikimate + ADP + H(+) [RHEA:13121]
Step 6 of 7: 3-phosphoshikimate 1-carboxyvinyltransferase (EC 2.5.1.19). Genes: aroA (SAMN05660865_00759, A0A1H5TZX8)
  3-phosphoshikimate + phosphoenolpyruvate = 5-O-(1-carboxyvinyl)-3-phosphoshikimate + phosphate [RHEA:21256]
Step 7 of 7: chorismate synthase (EC 4.2.3.5). Genes: aroC (SAMN05660865_01293, A0A1H5VT10)
  5-O-(1-carboxyvinyl)-3-phosphoshikimate = chorismate + phosphate [RHEA:21020]
